Organism: Monosporascus ibericus. Proteins placed by automatic annotation (unreviewed entries).

Sub-pathway: L-kynurenine from L-tryptophan
Step 2 of 2: arylformamidase (EC 3.5.1.9). Genes: DL764_010136 (A0A4Q4SW67)
  N-formyl-L-kynurenine + H2O = L-kynurenine + formate + H(+) [RHEA:13009]

Pathway: L-tryptophan degradation via kynurenine pathway (amino-acid degradation) in Monosporascus ibericus.
